Transport, Inner Membrane in Streptomyces canus DSM 40275 (part 2 of 2)
Subsystem of EMBL GEMs Streptomyces canus DSM 40275, a genome-scale metabolic model of Streptomyces canus DSM 40275. It holds 167 reactions and 102 genes.
The model file names no subsystems; reactions are grouped by the subsystem or pathway that their identifiers have in BiGG, VMH, KEGG or MetaCyc, so a group may be only a fragment of its pathway.

89. Methanol reversible transport via diffusion (periplasm) (MEOHtrpp)
   Methanol [periplasm] <-> Methanol [cytosol]
   Genes: none (spontaneous)

90. Manganese (Mn+2) transport in via proton symport (periplasm) (MNt2pp)
   H+ [periplasm] + Mn2+ [periplasm] -> H+ [cytosol] + Mn2+ [cytosol]
   Genes: WP_079163152.1

91. Methanesulfonate transport via ABC system (periplasm) (MSO3abcpp)
   ATP [cytosol] + H2O [cytosol] + Methanesulfonate [periplasm] -> ADP [cytosol] + H+ [cytosol] + Methanesulfonate [cytosol] + Phosphate [cytosol]
   Genes: (WP_057611049.1 and WP_062036400.1 and WP_062036402.1) or (WP_062039857.1 and WP_062041867.1 and WP_062047940.1) or (WP_062043454.1 and WP_062043460.1 and WP_062051031.1) or (WP_062043460.1 and WP_062051027.1 and WP_062051031.1)

92. Oxaloacetate transport via proton symport 2 H  periplasm (OAAt2_2pp)
   2 H+ [periplasm] + Oxaloacetate [periplasm] -> 2 H+ [cytosol] + Oxaloacetate [cytosol]
   Genes: WP_062044596.1 or WP_062051017.1

93. Orotate transport via proton symport (2 H) (periplasm) (OROTt2_2pp)
   2 H+ [periplasm] + Orotate [periplasm] -> 2 H+ [cytosol] + Orotate [cytosol]
   Genes: WP_062051017.1

94. Oxalate:Formate antiporter (periplasm) (OXFOt4pp)
   Formate [cytosol] + Oxalate [periplasm] <-> Oxalate [cytosol] + Formate [periplasm]
   Genes: WP_062037078.1

95. Phosphatidate transport via ABC system (n-C12:0, periplasm) (PA120abcpp)
   ATP [cytosol] + H2O [cytosol] + 1,2-didodecanoyl-sn-glycerol 3-phosphate [cytosol] -> ADP [cytosol] + H+ [cytosol] + Phosphate [cytosol] + 1,2-didodecanoyl-sn-glycerol 3-phosphate [periplasm]
   Genes: WP_062042984.1 or WP_062051021.1

96. Phosphatidate transport via ABC system (n-C14:0, periplasm) (PA140abcpp)
   ATP [cytosol] + H2O [cytosol] + 1,2-ditetradecanoyl-sn-glycerol 3-phosphate [cytosol] -> ADP [cytosol] + H+ [cytosol] + Phosphate [cytosol] + 1,2-ditetradecanoyl-sn-glycerol 3-phosphate [periplasm]
   Genes: WP_062042984.1 or WP_062051021.1

97. Phosphatidate transport via ABC system (n-C14:1, periplasm) (PA141abcpp)
   ATP [cytosol] + H2O [cytosol] + 1,2-ditetradec-7-enoyl-sn-glycerol 3-phosphate [cytosol] -> ADP [cytosol] + H+ [cytosol] + Phosphate [cytosol] + 1,2-ditetradec-7-enoyl-sn-glycerol 3-phosphate [periplasm]
   Genes: WP_062042984.1 or WP_062051021.1

98. Phosphatidate transport via ABC system (n-C16:0, periplasm) (PA160abcpp)
   ATP [cytosol] + H2O [cytosol] + 1,2-dihexadecanoyl-sn-glycerol 3-phosphate [cytosol] -> ADP [cytosol] + H+ [cytosol] + Phosphate [cytosol] + 1,2-dihexadecanoyl-sn-glycerol 3-phosphate [periplasm]
   Genes: WP_062042984.1 or WP_062051021.1

99. Phosphatidate transport via ABC system (n-C16:1, periplasm) (PA161abcpp)
   ATP [cytosol] + H2O [cytosol] + 1,2-dihexadec-9-enoyl-sn-glycerol 3-phosphate [cytosol] -> ADP [cytosol] + H+ [cytosol] + Phosphate [cytosol] + 1,2-dihexadec-9-enoyl-sn-glycerol 3-phosphate [periplasm]
   Genes: WP_062042984.1 or WP_062051021.1

100. Phosphatidate transport via ABC system (n-C18:0, periplasm) (PA180abcpp)
   ATP [cytosol] + H2O [cytosol] + 1,2-dioctadecanoyl-sn-glycerol 3-phosphate [cytosol] -> ADP [cytosol] + H+ [cytosol] + Phosphate [cytosol] + 1,2-dioctadecanoyl-sn-glycerol 3-phosphate [periplasm]
   Genes: WP_062042984.1 or WP_062051021.1

101. Phosphatidate transport via ABC system (n-C18:1, periplasm) (PA181abcpp)
   ATP [cytosol] + H2O [cytosol] + 1,2-dioctadec-11-enoyl-sn-glycerol 3-phosphate [cytosol] -> ADP [cytosol] + H+ [cytosol] + Phosphate [cytosol] + 1,2-dioctadec-11-enoyl-sn-glycerol 3-phosphate [periplasm]
   Genes: WP_062042984.1 or WP_062051021.1

102. Phenylacetic acid transport via sodium symport MSF (PACt3)
   Sodium [periplasm] + Phenylacetic acid [periplasm] <-> Sodium [cytosol] + Phenylacetic acid [cytosol]

103. Phosphatidylethanolamine transport via ABC system (n-C12:0, periplasm) (PE120abcpp)
   ATP [cytosol] + H2O [cytosol] + Phosphatidylethanolamine (didodecanoyl, n-C12:0) [cytosol] -> ADP [cytosol] + H+ [cytosol] + Phosphate [cytosol] + Phosphatidylethanolamine (didodecanoyl, n-C12:0) [periplasm]
   Genes: WP_062042984.1 or WP_062051021.1 or WP_062051911.1

104. Phosphatidylethanolamine transport via ABC system (n-C14:0, periplasm) (PE140abcpp)
   ATP [cytosol] + H2O [cytosol] + Phosphatidylethanolamine (ditetradecanoyl, n-C14:0) [cytosol] -> ADP [cytosol] + H+ [cytosol] + Phosphate [cytosol] + Phosphatidylethanolamine (ditetradecanoyl, n-C14:0) [periplasm]
   Genes: WP_062042984.1 or WP_062051021.1

105. Phosphatidylethanolamine transport via ABC system (n-C14:1, periplasm) (PE141abcpp)
   ATP [cytosol] + H2O [cytosol] + Phosphatidylethanolamine (ditetradec-7-enoyl, n-C14:1) [cytosol] -> ADP [cytosol] + H+ [cytosol] + Phosphate [cytosol] + Phosphatidylethanolamine (ditetradec-7-enoyl, n-C14:1) [periplasm]
   Genes: WP_062042984.1 or WP_062051021.1

106. Phosphatidylethanolamine transport via ABC system (n-C16:0, periplasm) (PE160abcpp)
   ATP [cytosol] + H2O [cytosol] + Phosphatidylethanolamine (dihexadecanoyl, n-C16:0) [cytosol] -> ADP [cytosol] + H+ [cytosol] + Phosphate [cytosol] + Phosphatidylethanolamine (dihexadecanoyl, n-C16:0) [periplasm]
   Genes: WP_062042984.1 or WP_062051021.1 or WP_062051911.1

107. Phosphatidylethanolamine transport via ABC system (n-C16:1, periplasm) (PE161abcpp)
   ATP [cytosol] + H2O [cytosol] + Phosphatidylethanolamine (dihexadec-9enoyl, n-C16:1) [cytosol] -> ADP [cytosol] + H+ [cytosol] + Phosphate [cytosol] + Phosphatidylethanolamine (dihexadec-9enoyl, n-C16:1) [periplasm]
   Genes: WP_062042984.1 or WP_062051021.1 or WP_062051911.1

108. Phosphatidylethanolamine transport via ABC system (n-C18:0, periplasm) (PE180abcpp)
   ATP [cytosol] + H2O [cytosol] + Phosphatidylethanolamine (dioctadecanoyl, n-C18:0) [cytosol] -> ADP [cytosol] + H+ [cytosol] + Phosphate [cytosol] + Phosphatidylethanolamine (dioctadecanoyl, n-C18:0) [periplasm]
   Genes: WP_062042984.1 or WP_062051021.1 or WP_062051911.1

109. Phosphatidylethanolamine transport via ABC system (n-C18:1, periplasm) (PE181abcpp)
   ATP [cytosol] + H2O [cytosol] + Phosphatidylethanolamine (dioctadec-11-enoyl, n-C18:1) [cytosol] -> ADP [cytosol] + H+ [cytosol] + Phosphate [cytosol] + Phosphatidylethanolamine (dioctadec-11-enoyl, n-C18:1) [periplasm]
   Genes: WP_062042984.1 or WP_062051021.1 or WP_062051911.1

110. Phosphatidylglycerol transport via ABC system (n-C12:0, periplasm) (PG120abcpp)
   ATP [cytosol] + H2O [cytosol] + Phosphatidylglycerol (didodecanoyl, n-C12:0) [cytosol] -> ADP [cytosol] + H+ [cytosol] + Phosphate [cytosol] + Phosphatidylglycerol (didodecanoyl, n-C12:0) [periplasm]
   Genes: WP_062042984.1 or WP_062051021.1

111. Phosphatidylglycerol transport via ABC system (n-C14:0, periplasm) (PG140abcpp)
   ATP [cytosol] + H2O [cytosol] + Phosphatidylglycerol (ditetradecanoyl, n-C14:0) [cytosol] -> ADP [cytosol] + H+ [cytosol] + Phosphate [cytosol] + Phosphatidylglycerol (ditetradecanoyl, n-C14:0) [periplasm]
   Genes: WP_062042984.1 or WP_062051021.1

112. Phosphatidylglycerol transport via ABC system (n-C14:1, periplasm) (PG141abcpp)
   ATP [cytosol] + H2O [cytosol] + Phosphatidylglycerol (ditetradec-7-enoyl, n-C14:1) [cytosol] -> ADP [cytosol] + H+ [cytosol] + Phosphate [cytosol] + Phosphatidylglycerol (ditetradec-7-enoyl, n-C14:1) [periplasm]
   Genes: WP_062042984.1 or WP_062051021.1

113. Phosphatidylglycerol transport via ABC system (n-C16:0, periplasm) (PG160abcpp)
   ATP [cytosol] + H2O [cytosol] + Phosphatidylglycerol (dihexadecanoyl, n-C16:0) [cytosol] -> ADP [cytosol] + H+ [cytosol] + Phosphate [cytosol] + Phosphatidylglycerol (dihexadecanoyl, n-C16:0) [periplasm]
   Genes: WP_062042984.1 or WP_062051021.1

114. Phosphatidylglycerol transport via ABC system (n-C16:1, periplasm) (PG161abcpp)
   ATP [cytosol] + H2O [cytosol] + Phosphatidylglycerol (dihexadec-9-enoyl, n-C16:1) [cytosol] -> ADP [cytosol] + H+ [cytosol] + Phosphate [cytosol] + Phosphatidylglycerol (dihexadec-9-enoyl, n-C16:1) [periplasm]
   Genes: WP_062042984.1 or WP_062051021.1

115. Phosphatidylglycerol transport via ABC system (n-C18:0, periplasm) (PG180abcpp)
   ATP [cytosol] + H2O [cytosol] + Phosphatidylglycerol (dioctadecanoyl, n-C18:0) [cytosol] -> ADP [cytosol] + H+ [cytosol] + Phosphate [cytosol] + Phosphatidylglycerol (dioctadecanoyl, n-C18:0) [periplasm]
   Genes: WP_062042984.1 or WP_062051021.1

116. Phosphatidylglycerol transport via ABC system (n-C18:1, periplasm) (PG181abcpp)
   ATP [cytosol] + H2O [cytosol] + Phosphatidylglycerol (dioctadec-11-enoyl, n-C18:1) [cytosol] -> ADP [cytosol] + H+ [cytosol] + Phosphate [cytosol] + Phosphatidylglycerol (dioctadec-11-enoyl, n-C18:1) [periplasm]
   Genes: WP_062042984.1 or WP_062051021.1

117. Phosphatidylglycerophosphate transport via ABC system (n-C14:1, periplasm) (PGP141abcpp)
   ATP [cytosol] + H2O [cytosol] + Phosphatidylglycerophosphate (ditetradec-7-enoyl, n-C14:1) [cytosol] -> ADP [cytosol] + H+ [cytosol] + Phosphate [cytosol] + Phosphatidylglycerophosphate (ditetradec-7-enoyl, n-C14:1) [periplasm]
   Genes: WP_062042984.1 or WP_062051021.1

118. Phosphatidylglycerophosphate transport via ABC system (n-C16:0, periplasm) (PGP160abcpp)
   ATP [cytosol] + H2O [cytosol] + Phosphatidylglycerophosphate (dihexadecanoyl, n-C16:0) [cytosol] -> ADP [cytosol] + H+ [cytosol] + Phosphate [cytosol] + Phosphatidylglycerophosphate (dihexadecanoyl, n-C16:0) [periplasm]
   Genes: WP_062042984.1 or WP_062051021.1 or WP_062051911.1

119. Phosphatidylglycerophosphate transport via ABC system (n-C16:1, periplasm) (PGP161abcpp)
   ATP [cytosol] + H2O [cytosol] + Phosphatidylglycerophosphate (dihexadec-9-enoyl, n-C16:1) [cytosol] -> ADP [cytosol] + H+ [cytosol] + Phosphate [cytosol] + Phosphatidylglycerophosphate (dihexadec-9-enoyl, n-C16:1) [periplasm]
   Genes: WP_062042984.1 or WP_062051021.1 or WP_062051911.1

120. Protoheme transport via ABC system (periplasm) (PHEMEabcpp), EC 3.6.3.41
   ATP [cytosol] + H2O [cytosol] + Protoheme [cytosol] -> ADP [cytosol] + H+ [cytosol] + Phosphate [cytosol] + Protoheme [periplasm]

121. Inorganic diphosphatase (one proton translocation) (periplasm) (PPA_1pp), EC 3.6.1.1
   H2O [cytosol] + Diphosphate [cytosol] -> 2 Phosphate [cytosol] + H+ [periplasm]
   Genes: WP_062049146.1

122. H+/Propionate symporter (periplasm) (PPAt2pp)
   H+ [periplasm] + Propionate (n-C3:0) [periplasm] -> H+ [cytosol] + Propionate (n-C3:0) [cytosol]
   Genes: WP_062046997.1

123. Na+/Propionate symporter (periplasm) (PPAt4pp)
   Sodium [periplasm] + Propionate (n-C3:0) [periplasm] -> Sodium [cytosol] + Propionate (n-C3:0) [cytosol]
   Genes: WP_062046997.1

124. L-proline transport via ABC system (periplasm) (PROabcpp)
   ATP [cytosol] + H2O [cytosol] + L-Proline [periplasm] -> ADP [cytosol] + H+ [cytosol] + Phosphate [cytosol] + L-Proline [cytosol]
   Genes: WP_062047083.1 and WP_062047485.1

125. L-proline reversible transport via proton symport (periplasm) (PROt2rpp)
   H+ [periplasm] + L-Proline [periplasm] <-> H+ [cytosol] + L-Proline [cytosol]
   Genes: WP_062042402.1

126. L-Prolinylglycine (Pro-Gly) transport via ABC system (periplasm) (PROGLYabcpp)
   ATP [cytosol] + H2O [cytosol] + L-Prolinylglycine [periplasm] -> ADP [cytosol] + H+ [cytosol] + Phosphate [cytosol] + L-Prolinylglycine [cytosol]
   Genes: OHT68_RS42190 [WP_059207347_1] and WP_062046051.1 and WP_062046052.1 and WP_062047440.1 and WP_062052396.1

127. Putrescine transport via ABC system (periplasm) (PTRCabcpp), EC 3.6.3.31
   ATP [cytosol] + H2O [cytosol] + Putrescine [periplasm] -> ADP [cytosol] + H+ [cytosol] + Phosphate [cytosol] + Putrescine [cytosol]
   Genes: WP_079162748.1 or (WP_059206361.1 and WP_062038981.1 and WP_079162747.1 and WP_079162748.1) or (WP_062044993.1 and WP_062045858.1 and WP_062045859.1 and WP_062045860.1) or (WP_062045858.1 and WP_062045859.1 and WP_062045860.1 and WP_062045919.1)

128. Putrescine transport in via proton symport (PTRCt2pp)
   H+ [periplasm] + Putrescine [periplasm] -> H+ [cytosol] + Putrescine [cytosol]
   Genes: WP_062039919.1

129. P XYLtpp (P_XYLtpp)
   P-methyltoluene [periplasm] <-> P-methyltoluene [cytosol]

130. Pyruvate reversible transport via proton symport (periplasm) (PYRt2rpp)
   H+ [periplasm] + Pyruvate [periplasm] <-> H+ [cytosol] + Pyruvate [cytosol]
   Genes: WP_062046997.1

131. Pyruvate transport via sodium symport (PYRt4pp)
   Sodium [periplasm] + Pyruvate [periplasm] -> Sodium [cytosol] + Pyruvate [cytosol]
   Genes: WP_062046997.1

132. D-ribose transport via ABC system (periplasm) (RIBabcpp), EC 3.6.3.17
   ATP [cytosol] + H2O [cytosol] + D-Ribose [periplasm] -> ADP [cytosol] + H+ [cytosol] + Phosphate [cytosol] + D-Ribose [cytosol]
   Genes: WP_062037091.1 or (WP_062042626.1 and WP_062042629.1 and WP_062042632.1) or (WP_062042623.1 and WP_062042626.1 and WP_062042629.1 and WP_062042632.1) or (WP_062042623.1 and WP_062042626.1 and WP_062042632.1 and WP_063805510.1)

133. Salmochelin S4 transport via ABC system periplasm (SALCHS4abcpp)
   ATP [cytosol] + H2O [cytosol] + Salmochelin-S4 [cytosol] -> ADP [cytosol] + H+ [cytosol] + Phosphate [cytosol] + Salmochelin-S4 [periplasm]
   Genes: WP_062049569.1

134. Salicin transport via PEPPyr  periplasm (SALCptspp)
   Phosphoenolpyruvate [cytosol] + Salicin [periplasm] -> Pyruvate [cytosol] + Salicin 6-phosphate [cytosol]

135. Shikimate transport in via proton symport (periplasm) (SKMt2pp)
   H+ [periplasm] + Shikimate [periplasm] -> H+ [cytosol] + Shikimate [cytosol]
   Genes: WP_062042066.1 or WP_062050666.1

136. Sulfoacetate transport via ABC system (periplasm) (SULFACabcpp)
   ATP [cytosol] + H2O [cytosol] + Sulfoacetate [periplasm] -> ADP [cytosol] + H+ [cytosol] + Phosphate [cytosol] + Sulfoacetate [cytosol]
   Genes: (WP_057611049.1 and WP_062036400.1 and WP_062036402.1) or (WP_062043454.1 and WP_062043460.1 and WP_062051031.1) or (WP_062043460.1 and WP_062051027.1 and WP_062051031.1)

137. D Tartrate facilitated transport periplasm (TARTRDtpp)
   D-tartrate [periplasm] <-> D-tartrate [cytosol]

138. Taurine transport via ABC system (periplasm) (TAURabcpp), EC 3.6.3.36
   ATP [cytosol] + H2O [cytosol] + Taurine [periplasm] -> ADP [cytosol] + H+ [cytosol] + Phosphate [cytosol] + Taurine [cytosol]
   Genes: (WP_057611049.1 and WP_062036400.1 and WP_062036402.1) or (WP_062039857.1 and WP_062041867.1 and WP_062047940.1) or (WP_062043460.1 and WP_062051027.1 and WP_062051031.1)

139. L-tyrosine reversible transport via proton symport (periplasm) (TYRt2rpp)
   H+ [periplasm] + L-Tyrosine [periplasm] <-> H+ [cytosol] + L-Tyrosine [cytosol]
   Genes: WP_062049286.1

140. UHBZ1t LPAREN pp RPAREN (UHBZ1t_pp)
   H+ [periplasm] + 4-Hydroxybenzoate [periplasm] <-> 4-Hydroxybenzoate [cytosol] + H+ [cytosol]
   Genes: WP_062045765.1

141. Uridine transport in via proton symport (periplasm) (URIt2pp)
   H+ [periplasm] + Uridine [periplasm] <-> H+ [cytosol] + Uridine [cytosol]

142. L-valine transport via ABC system (periplasm) (VALabcpp)
   ATP [cytosol] + H2O [cytosol] + L-Valine [periplasm] -> ADP [cytosol] + H+ [cytosol] + Phosphate [cytosol] + L-Valine [cytosol]
   Genes: (WP_062036822.1 and WP_062038156.1 and WP_062038158.1 and WP_062038160.1 and WP_062038953.1) or (WP_062036822.1 and WP_062038156.1 and WP_062038158.1 and WP_062038953.1 and WP_062049871.1) or (WP_062038154.1 and WP_062038156.1 and WP_062038158.1 and WP_062038160.1 and WP_062038953.1)

143. Vanillinproton symport transport (VNLNpp)
   H+ [periplasm] + Vanillin [periplasm] <-> H+ [cytosol] + Vanillin [cytosol]
   Genes: WP_062045671.1

144. D-xylose transport via ABC system (periplasm) (XYLabcpp)
   ATP [cytosol] + H2O [cytosol] + D-Xylose [periplasm] -> ADP [cytosol] + H+ [cytosol] + Phosphate [cytosol] + D-Xylose [cytosol]
   Genes: WP_057615377.1 and WP_057615379.1 and WP_057616007.1

145. D-xylose transport in via proton symport (periplasm) (XYLt2pp)
   H+ [periplasm] + D-Xylose [periplasm] -> H+ [cytosol] + D-Xylose [cytosol]
   Genes: WP_062050938.1

146. L-xylulose transport in via proton symport (periplasm) (XYLUt2pp)
   H+ [periplasm] + L-Xylulose [periplasm] -> H+ [cytosol] + L-Xylulose [cytosol]

147. 4-aminobutyrate transport in via proton symport (periplasm) (ABUTt2pp)
   4-Aminobutanoate [periplasm] + H+ [periplasm] -> 4-Aminobutanoate [cytosol] + H+ [cytosol]
   Genes: WP_062043442.1

148. 4-aminobutyrate/glutamate antiport (periplasm) (GLUABUTt7pp)
   4-Aminobutanoate [cytosol] + L-Glutamate [periplasm] <-> L-Glutamate [cytosol] + 4-Aminobutanoate [periplasm]

149. L-arabinose transport via proton symport (periplasm) (ARBt2rpp)
   L-Arabinose [periplasm] + H+ [periplasm] <-> L-Arabinose [cytosol] + H+ [cytosol]
   Genes: WP_062050179.1

150. L-arabinose transport via proton antiport (periplasm) (ARBt3ipp)
   L-Arabinose [cytosol] + H+ [periplasm] -> H+ [cytosol] + L-Arabinose [periplasm]
   Genes: WP_079163233.1

151. L-arginine transport via ABC system (periplasm) (ARGabcpp), EC 3.6.3.21
   ATP [cytosol] + H2O [cytosol] + L-Arginine [periplasm] -> ADP [cytosol] + L-Arginine [cytosol] + H+ [cytosol] + Phosphate [cytosol]
   Genes: WP_062046154.1 and WP_062046155.1

152. Arginine/agmatine antiport (periplasm) (ARGAGMt7pp)
   Agmatine [cytosol] + L-Arginine [periplasm] <-> L-Arginine [cytosol] + Agmatine [periplasm]
   Genes: WP_062042813.1

153. L-arginine transport out via proton antiport (cytoplasm to periplasm) (ARGt3pp)
   L-Arginine [cytosol] + H+ [periplasm] -> H+ [cytosol] + L-Arginine [periplasm]
   Genes: WP_062048308.1

154. Citrate transport out via proton antiport (periplasm) (CITt3pp)
   Citrate [cytosol] + H+ [periplasm] -> H+ [cytosol] + Citrate [periplasm]

155. CITt kt (CITt_kt)
   Citrate [periplasm] + H+ [periplasm] -> Citrate [cytosol] + H+ [cytosol]
   Genes: WP_062042879.1

156. D-arabinose transport via proton symport (periplasm) (DARBt2rpp)
   H+ [periplasm] + D Arabinose [periplasm] -> H+ [cytosol] + D Arabinose [cytosol]
   Genes: WP_062050179.1

157. D-arabinose transport via proton antiport (periplasm) (DARBt3ipp)
   H+ [periplasm] + D Arabinose [cytosol] -> H+ [cytosol] + D Arabinose [periplasm]
   Genes: WP_062038337.1 or WP_079163233.1

158. L-lysine transport via ABC system (periplasm) (LYSabcpp), EC 3.6.3.21
   ATP [cytosol] + H2O [cytosol] + L-Lysine [periplasm] -> ADP [cytosol] + H+ [cytosol] + L-Lysine [cytosol] + Phosphate [cytosol]
   Genes: WP_062046154.1 and WP_062046155.1

159. L-lysine transport out via proton antiport (cytoplasm to periplasm) (LYSt3pp)
   L-Lysine [cytosol] + H+ [periplasm] -> H+ [cytosol] + L-Lysine [periplasm]
   Genes: WP_059209145.1 or WP_062048308.1

160. Melibiose transport in via symport (periplasm) (MELIBt2pp)
   H+ [periplasm] + Melibiose [periplasm] -> H+ [cytosol] + Melibiose [cytosol]

161. Melibiose transport in via antiport (periplasm) (MELIBt3ipp)
   Melibiose [cytosol] + H+ [periplasm] -> H+ [cytosol] + Melibiose [periplasm]
   Genes: WP_079163233.1

162. Spermidine transport via ABC system (periplasm) (SPMDabcpp), EC 3.6.3.31
   ATP [cytosol] + H2O [cytosol] + Spermidine [periplasm] -> ADP [cytosol] + H+ [cytosol] + Phosphate [cytosol] + Spermidine [cytosol]
   Genes: (WP_059206361.1 and WP_062038981.1 and WP_079162747.1 and WP_079162748.1) or (WP_062044993.1 and WP_062045858.1 and WP_062045859.1 and WP_062045860.1) or (WP_062045858.1 and WP_062045859.1 and WP_062045860.1 and WP_062045919.1)

163. Spermidine transport out via proton antiport (periplasm) (SPMDt3pp)
   Spermidine [cytosol] + H+ [periplasm] -> H+ [cytosol] + Spermidine [periplasm]
   Genes: OHT68_RS35910 [WP_057618334_1]

164. Succinate transport via proton symport (2 H) (periplasm) (SUCCt2_2pp)
   2 H+ [periplasm] + Succinate [periplasm] -> 2 H+ [cytosol] + Succinate [cytosol]
   Genes: WP_062051017.1

165. Succinate transport out via proton antiport (periplasm) (SUCCt3pp)
   Succinate [cytosol] + H+ [periplasm] -> H+ [cytosol] + Succinate [periplasm]

166. L-threonine transport via ABC system (periplasm) (THRabcpp)
   ATP [cytosol] + H2O [cytosol] + L-Threonine [periplasm] -> ADP [cytosol] + H+ [cytosol] + Phosphate [cytosol] + L-Threonine [cytosol]
   Genes: (WP_062036822.1 and WP_062038156.1 and WP_062038158.1 and WP_062038160.1 and WP_062038953.1) or (WP_062036822.1 and WP_062038156.1 and WP_062038158.1 and WP_062038953.1 and WP_062049871.1) or (WP_062038154.1 and WP_062038156.1 and WP_062038158.1 and WP_062038160.1 and WP_062038953.1)

167. L-threonine efflux transport via proton antiport (periplasm) (THRt2pp)
   L-Threonine [cytosol] + H+ [periplasm] -> H+ [cytosol] + L-Threonine [periplasm]
   Genes: WP_062044596.1